EMBL GEMs Parafilimonas terrae DSM 28286: genome-scale metabolic model of Parafilimonas terrae DSM 28286
Built automatically with CarveMe from the RefSeq genome (Machado et al. 2018, PMID 30192979).

The model has 1593 reactions, 1174 metabolites and 703 genes. Metabolites by compartment: cytosol 841, periplasm 180, extracellular space 153.
The model file names no subsystems; reactions are grouped by the subsystem or pathway that their identifiers have in BiGG, VMH, KEGG or MetaCyc, so a group may be only a fragment of its pathway.

Subsystems (reactions, genes):
- Exchange and demand reactions: 151, 0
- Glycerophospholipid metabolism: 123, 12
- Cofactor and Prosthetic Group Biosynthesis: 113, 92
- Cell Envelope Biosynthesis: 109, 45
- Alternate Carbon Metabolism: 101, 99
- Transport, Inner Membrane: 94, 37
- Nucleotide Salvage Pathway: 80, 47
- Transport, Outer Membrane Porin: 73, 3
- Transport: 56, 25
- Membrane Lipid Metabolism: 47, 24
- Lipopolysaccharide Biosynthesis / Recycling: 44, 20
- Transport, extracellular: 38, 16
- Inorganic Ion Transport and Metabolism: 26, 12
- Murein Recycling: 24, 12
- Arginine and proline metabolism: 24, 20
- Purine and Pyrimidine Biosynthesis: 23, 21
- Methionine Metabolism: 21, 16
- Glycolysis / Gluconeogenesis: 20, 26
- Tyrosine, Tryptophan, and Phenylalanine Metabolism: 19, 21
- Valine, leucine, and isoleucine metabolism: 18, 14
- Reactions with no subsystem: 18, 15
- Transport, Outer Membrane: 15, 6
- Histidine metabolism: 15, 13
- Oxidative Phosphorylation: 15, 20
- Folate Metabolism: 15, 10
- Citric Acid Cycle: 13, 12
- Amino acids and related molecules: 13, 9
- Murein Biosynthesis: 12, 7
- Threonine and Lysine Metabolism: 12, 13
- Pentose phosphate pathway: 11, 14
- PHAs Metabolism: 10, 1
- Cysteine Metabolism: 10, 15
- Glycine and Serine Metabolism: 10, 13
- Nitrogen metabolism: 8, 6
- Vitamins and Cofactor Biosynthesis: 8, 8
- Aromatic Compounds Degradation, B Ketoadipate pathway: 7, 2
- Lipids: 7, 7
- Alanine and Aspartate Metabolism: 7, 9
- Lysine metabolism: 6, 6
- Central Metabolism: 6, 12
- Xylan Metabolism: 6, 3
- Tyrosine metabolism: 5, 4
- Pyruvate metabolism: 5, 4
- Valine, leucine and isoleucine degradation: 5, 2
- Anaplerotic Reactions: 5, 7
- Lysine biosynthesis: 4, 3
- Methylglyoxal Metabolism: 4, 3
- 4 hydroxyphenylacetate catabolism: 4, 4
- Fructose and mannose metabolism: 4, 6
- Glutamate metabolism: 4, 5
- Glycine, serine, alanine, and threonine metabolism: 4, 3
- NAD Metabolism: 4, 2
- Aromatic Acid Breakdown: 3, 2
- Fatty Acid Degradation: 3, 3
- Riboflavin metabolism: 3, 3
- Nucleotides and nucleic acids: 3, 5
- Nucleotide Metabolism: 3, 3
- TCA cycle: 3, 2
- Amino Acid Metabolism: 3, 3
- Purine metabolism: 3, 2
- Starch and sucrose metabolism: 3, 4
- Folate biosynthesis: 3, 3
- Energy Metabolism: 3, 1
- Glyoxylate Metabolism: 3, 3
- Carbohydrates and related molecules: 3, 3
- Mannan Metabolism: 3, 1
- Nucleotides: 2, 2
- Glycerolipid metabolism: 2, 3
- Redox Metabolism: 2, 2
- Glycerolipid Synthesis: 2, 1
- cyanophycin metabolism: 2, 2
- Other Amino Acid Metabolism: 2, 3
- Pyrimidine metabolism: 2, 2
- Terpenoid backbone biosynthesis: 2, 1
- Fatty acid activation: 2, 1
- Respiratory chain: 2, 3
- Galactose metabolism: 2, 1
- Putative Transporters: 2, 0
- Glucan Metabolism: 2, 2
- Glutathione metabolism: 2, 1
- Fatty acid synthesis: 2, 2
- Laminarine Metabolism: 2, 2
- Membrane bioenergetics: 2, 1
- Biomass and maintenance functions: 2, 3
- Gluconeogenesis: 2, 1
- Respiration: 2, 2
- Aromatic Compound degradation: 2, 1
- Benzoate degradation: 1, 1
- Pentose and glucuronate interconversions: 1, 1
- IMP Biosynthesis: 1, 2
- Starch metabolism: 1, 1
- Phenylalanine, tyrosine and tryptophan biosynthesis: 1, 2
- Alternate Carbon and Nitrogen source, Amines and Polyamines Metabolism: 1, 1
- UTP/CTP de novo Synthesis: 1, 1
- Phenylacetyl-CoA pathway: 1, 3
- Glycolysis: 1, 2
- Membrane Metabolism: 1, 0
- Glycogen Metabolism: 1, 1
- Glyoxylate and dicarboxylate metabolism: 1, 1
- Butanoate metabolism: 1, 2
- Citrate cycle (TCA cycle): 1, 1
- Fatty acid elongation: 1, 2
- Polyprenyl Metabolism: 1, 0
- Inositol phosphate metabolism: 1, 1
- 1 2 Propanediol Catabolism: 1, 1
- Inositol Metabolism: 1, 1
- Propanoate metabolism: 1, 1
- Nicotinate and nicotinamide metabolism: 1, 1
- Other: 1, 0
- Photorespiration/Glyoxylate Degredation: 1, 1
- Phenylalanine metabolism: 1, 5
- Vitamin B6 metabolism: 1, 1
- Pyridoxine Metabolism: 1, 1
- Alternate Carbon source: 1, 0
- Secondary transporters: 1, 1
- Glycogen and sucrose metabolism: 1, 1
- Phosphate and sulfur: 1, 2
- Sulfur metabolism: 1, 2
- Lipopolysaccharide biosynthesis: 1, 1
- Cofactor and Prosthetic Group Metabolism: 1, 3

Biomass reaction Biomass reaction: 0.000215957 10-Formyltetrahydrofolate + 0.497466 L-Alanine + 0.000215957 S-Adenosyl-L-methionine + 0.286451 L-Arginine + 0.233442 L-Asparagine + 0.233442 L-Aspartate + 52.4155 ATP + 0.00504062 Calcium + 0.00504062 Chloride + 0.000557809 Coenzyme A + 9.68419e-05 Co2+ + 0.129292 CTP + 0.000686609 Cu2+ + 0.0886878 L-Cysteine + 0.0253397 DATP + 0.0261638 DCTP + 0.0261638 DGTP + 0.0253397 DTTP + 0.000215957 Flavin adenine dinucleotide oxidized + 0.00650293 Fe2+ + 0.00756142 Fe3+ + 0.254849 L-Glutamine + 0.254849 L-Glutamate + 0.59329 Glycine + 0.208303 GTP + 47.0666 H2O + 0.0917461 L-Histidine + 0.281354 L-Isoleucine + 0.189029 Potassium + 0.436303 L-Leucine + 0.332324 L-Lysine + 0.148832 L-Methionine + 0.00840103 Magnesium + 0.000215957 5,10-Methylenetetrahydrofolate + 0.000669178 Mn2+ + 9.68419e-05 Menaquinol 8 + 0.00177318 Nicotinamide adenine dinucleotide + 0.000432883 Nicotinamide adenine dinucleotide phosphate + 0.179414 L-Phenylalanine + 0.214074 L-Proline + 0.000215957 Pyridoxal 5'-phosphate + 0.000215957 Riboflavin + 0.208977 L-Serine + 0.004201 Sulfate + 0.000215957 5,6,7,8-Tetrahydrofolate + 0.000215957 Thiamine diphosphate + 0.245675 L-Threonine + 0.0550478 L-Tryptophan + 0.133541 L-Tyrosine + 0.0968419 Undecaprenyl-diphospho-N-acetylmuramoyl-(N-acetylglucosamine)-L-ala-D-glu-meso-2,6-diaminopimeloyl-D-ala-D-ala + 0.139553 UTP + 0.409798 L-Valine + 0.000330231 Zinc => 52.2462 ADP + 52.2462 H+ + 52.242 Phosphate + 0.749462 Diphosphate